Ergosterol biosynthesis in Fusarium circinatum

Class: Steroid metabolism. Proteins placed by automatic annotation (unreviewed entries).

Other members. Genes: FCIRC_10070 (A0A8H5WQN9)
